Coenzyme F420 biosynthesis in Nocardia aurantiaca

Class: Cofactor biosynthesis. Proteins placed by automatic annotation (unreviewed entries).

Member: 2-phospho-L-lactate transferase (EC 2.7.8.28). Genes: fbiA (GLP40_08265, A0A6I3KWB3)
  enolpyruvoyl-2-diphospho-5'-guanosine + 7,8-didemethyl-8-hydroxy-5-deazariboflavin = dehydro coenzyme F420-0 + GMP + H(+) [RHEA:27510]
Member: phosphoenolpyruvate guanylyltransferase (EC 2.7.7.105). Genes: cofC (GLP40_09580, A0A6I3KX82)
  phosphoenolpyruvate + GTP + H(+) = enolpyruvoyl-2-diphospho-5'-guanosine + diphosphate [RHEA:30519]
Member: coenzyme F420-1:gamma-L-glutamate ligase (EC 6.3.2.34); coenzyme F420-0:L-glutamate ligase (EC 6.3.2.31); dehydro coenzyme F420 reductase (EC 1.3.8.17). Genes: fbiB (GLP40_08260, A0A6I3KXF1)
  oxidized coenzyme F420-1 + GTP + L-glutamate = oxidized coenzyme F420-2 + GDP + phosphate + H(+) [RHEA:30523]
  oxidized coenzyme F420-0 + GTP + L-glutamate = oxidized coenzyme F420-1 + GDP + phosphate + H(+) [RHEA:30555]
  oxidized coenzyme F420-0 + FMN + H(+) = dehydro coenzyme F420-0 + FMNH2 [RHEA:60360]
